Xyloglucan biosynthesis

Organism: Oryza brachyantha
Source: Plant Reactome R-OBR-5655101; GO: xyloglucan biosynthetic process (GO:0009969)

Inferred computationally, by protein orthology, from the curated rice pathway; names of forms and residue numbers follow that pathway's proteins.

Part of: Carbohydrate metabolism

Steps (the source gives no order; links and order are inferred where one step's product is used by another):

Reaction 1: (1->4)-beta-D-glucan + UDP-xyl -> GXGG xyloglucan + UDP
Reaction: (1->4)-beta-D-glucan + UDP-Xyl -> GXGG xyloglucan + UDP
Compartment: Golgi lumen
Where:
  UDP-Xyl = UDP-alpha-D-xylose(2-)
  GXGG xyloglucan = GXGG xylogulcan
Followed by: step 2

Reaction 2: UDP-xyl + GXGG xyloglucan -> XXXG xyloglucan + UDP
Reaction: 2 UDP-Xyl + GXGG xyloglucan -> XXXG xyloglucan + 2 H+ + 2 UDP
Compartment: Golgi lumen
Catalysed by: Xyloglucan Xylosyl transferase, xyloglucan 6-xylosyltransferase activity (EC 2.4.2.39)
Where:
  XXXG xyloglucan = XXXG xylogulcan
  Xyloglucan Xylosyl transferase = any of OB11G22580, LOC102703534, LOC102704673, OB03G24480, OB03G24470
Followed by: step 3

Reaction 3: XXXG xyloglucan + UDP-Gal -> XXLG xyloglucan + UDP
Reaction: XXXG xyloglucan + UDP-Gal -> XXLG xyloglucan + UDP
Compartment: Golgi lumen
Catalysed by: OB03G13540, hexosyltransferase activity (EC 2.4.1)
Where:
  UDP-Gal = UDP-alpha-D-galactose(2-)
  XXLG xyloglucan = XXLG xylogulcan

Reaction 4: XLLG xyloglucan + GDP-fuc -> XLFG xyloglucan + GDP
Reaction: XLLG xyloglucan + GDP-Fuc -> XLFG xyloglucan + GDP + H+
Compartment: Golgi lumen
Catalysed by: alpha-1,2-fucosyltransferase, 3-galactosyl-N-acetylglucosaminide 4-alpha-L-fucosyltransferase activity (EC 2.4.1.65)
Where:
  XLLG xyloglucan = XLLG xylogulcan
  GDP-Fuc = GDP-beta-L-fucose(2-)
  XLFG xyloglucan = XLFG xylogulcan
  alpha-1,2-fucosyltransferase = any of LOC102721709, OB02G40580, OB03G13540, OB06G16590, OB08G19550, OB09G19310

Members (11): LOC102703534, LOC102704673, LOC102721709, OB02G40580, OB03G13540, OB03G24470, OB03G24480, OB06G16590, OB08G19550, OB09G19310, OB11G22580